# Rodentibacter sp. THUN1657

Carbohydrate-active enzymes of this genome, by CAZy family (locus or protein name [GenBank protein]).
Taxonomy ID: 3381779
Lineage: cellular organisms; Bacteria; Pseudomonadati; Pseudomonadota; Gammaproteobacteria; Pasteurellales; Pasteurellaceae; Rodentibacter; unclassified Rodentibacter
Glycoside Hydrolases (GH) in 17 proteins; GlycosylTransferases (GT) in 28 proteins; Carbohydrate Esterases (CE) in 2 proteins; Carbohydrate-Binding Modules (CBM) in 6 proteins

GH2 (1): THUN1657_14510 [BFU64787.1]
GH3 (1): THUN1657_05100 (NagZ) [BFU63846.1]
GH13 (1): THUN1657_08220 (TreC) [BFU64158.1]
GH23 (3): THUN1657_09660 (MltF) [BFU64302.1]; THUN1657_07390 [BFU64075.1]; THUN1657_08180 (MltC) [BFU64154.1]
GH24 (1): THUN1657_12030 [BFU64539.1]
GH32 (1): THUN1657_21450 [BFU65481.1]
GH36 (1): THUN1657_00060 [BFU63342.1]
GH77 (1): THUN1657_15570 (MalQ) [BFU64893.1]
GH102 (1): THUN1657_19600 (MltA) [BFU65296.1]
GH103 (1): THUN1657_02790 [BFU63615.1]
GH108 (1): THUN1657_13930 [BFU64729.1]
GHnc (1): THUN1657_21510 [BFU65487.1]
GT2 (7): THUN1657_02800 (LsgF) [BFU63616.1]; THUN1657_09210 [BFU64257.1]; THUN1657_18030 [BFU65139.1]; THUN1657_02810 (LsgE) [BFU63617.1]; THUN1657_09970 (fragment) [BFU64333.1]; THUN1657_10610 [BFU64397.1]; THUN1657_13560 (fragment) [BFU64692.1]
GT5 (1): THUN1657_16740 (GlgA) [BFU65010.1]
GT9 (4): THUN1657_11870 (WaaF) [BFU64523.1]; THUN1657_17000 [BFU65036.1]; THUN1657_11860 (RfaC) [BFU64522.1]; THUN1657_06930 [BFU64029.1]
GT19 (1): THUN1657_09840 (LpxB) [BFU64320.1]
GT25 (2): THUN1657_09080 [BFU64244.1]; THUN1657_02830 (LsgD) [BFU63619.1]
GT28 (1): THUN1657_19310 (MurG) [BFU65267.1]
GT30 (1): THUN1657_09200 (WaaA) [BFU64256.1]
GT35 (2): THUN1657_16750 [BFU65011.1]; THUN1657_15560 (GlgP) [BFU64892.1]
GT41 (1): THUN1657_15080 [BFU64844.1]
GT51 (3): THUN1657_07410 (MtgA) [BFU64077.1]; THUN1657_21180 (MrcB) [BFU65454.1]; THUN1657_11820 [BFU64518.1]
GT119 (2): THUN1657_07990 (RodA) [BFU64135.1]; THUN1657_19300 (FtsW) [BFU65266.1]
GT121 (2): THUN1657_18070 [BFU65143.1]; THUN1657_17010 [BFU65037.1]
GT129 (1): THUN1657_02820 [BFU63618.1]
CE9 (1): THUN1657_16620 (NagA) [BFU64998.1]
CE11 (1): THUN1657_19370 (LpxC) [BFU65273.1]
CBM40+GH33 (1): THUN1657_09140 [BFU64250.1]
CBM48+GH13 (2): THUN1657_16710 (GlgB) [BFU65007.1]; THUN1657_16720 (GlgX) [BFU65008.1]
CBM50 (2): THUN1657_14200 (NlpD) [BFU64756.1]; THUN1657_15660 (LysM) [BFU64902.1]
CBM50+CBM50+CBM50 (1): THUN1657_06450 [BFU63981.1]